L-tryptophan biosynthesis in Camphora micrantha

Class: Amino-acid biosynthesis. Proteins placed by automatic annotation (unreviewed entries).

Sub-pathway: L-tryptophan from chorismate
Step 4 of 5: indole-3-glycerol-phosphate synthase (EC 4.1.1.48). Genes: CKAN_00546600 (A0A3S3M4L9), CKAN_01375100 (A0A443P295)
  1-(2-carboxyphenylamino)-1-deoxy-D-ribulose 5-phosphate + H(+) = (1S,2R)-1-C-(indol-3-yl)glycerol 3-phosphate + CO2 + H2O [RHEA:23476]
Step 5 of 5: tryptophan synthase (EC 4.2.1.20). Genes: CKAN_00553500 (A0A443NEW1), CKAN_00556600 (A0A443NEY6), CKAN_00962500 (A0A443NR15), CKAN_01395000 (A0A443P2U2), CKAN_02422100 (A0A443PVW3)
  (1S,2R)-1-C-(indol-3-yl)glycerol 3-phosphate + L-serine = D-glyceraldehyde 3-phosphate + L-tryptophan + H2O [RHEA:10532]

Not placed at a step:
Other members. Genes: CKAN_00736200 (A0A3S3P0G1), CKAN_00730100 (A0A3S3Q4T2)
